One subsystem of EMBL GEMs Chromobacterium haemolyticum DSM 19808, a genome-scale metabolic model of Chromobacterium haemolyticum DSM 19808: 5 reactions and 5 genes.
The model file names no subsystems; reactions are grouped by the subsystem or pathway that their identifiers have in BiGG, VMH, KEGG or MetaCyc, so a group may be only a fragment of its pathway.

reaction | equation | compartment | EC | gene rule | PMID
Lacaldehyde reductase (R-propane-1,2-diol forming) | H+ + D-Lactaldehyde + NADH ⇌ (R)-Propane-1,2-diol + NAD+ | cytosol | 1.1.1.77 | WP_043641569.1 | -
Methylglyoxal synthase | Dihydroxyacetone phosphate → Methylglyoxal + Phosphate | cytosol | 4.2.3.3 | none (spontaneous) | -
Aldose reductase (methylglyoxal) | H+ + Methylglyoxal + NADPH → Acetol + NADP+ | cytosol | 1.1.1.- | WP_043641172.1 | -
Lactoylglutathione lyase | Reduced glutathione + Methylglyoxal → (R)-S-Lactoylglutathione | cytosol | 4.4.1.5 | WP_043638652.1 | -
Hydroxyacylglutathione hydrolase | H2O + (R)-S-Lactoylglutathione → Reduced glutathione + H+ + D-Lactate | cytosol | 3.1.2.6 | WP_043639433.1 or WP_081862638.1 | -

Genes: WP_043641172.1, WP_043639433.1, WP_081862638.1, WP_043641569.1, WP_043638652.1

Subsystem: Methylglyoxal Metabolism